EMBL GEMs Vibrio proteolyticus NBRC 13287: Glycine and Serine Metabolism
Organism: Vibrio proteolyticus NBRC 13287
8 reactions and 16 genes.
The model file names no subsystems; reactions are grouped by the subsystem or pathway that their identifiers have in BiGG, VMH, KEGG or MetaCyc, so a group may be only a fragment of its pathway.

1. Glycerate kinase, EC 2.7.1.31
   ATP + (R)-Glycerate => D-Glycerate 2-phosphate + ADP + H+  (cytosol)
   Genes: WP_021705106.1 or WP_021705726.1

2. Phosphoglycerate dehydrogenase, EC 1.1.1.95
   3-Phospho-D-glycerate + Nicotinamide adenine dinucleotide => 3-Phosphohydroxypyruvate + H+ + Nicotinamide adenine dinucleotide - reduced  (cytosol)
   Genes: WP_021706337.1 or WP_021706896.1

3. Phosphoserine transaminase, EC 2.6.1.52
   3-Phosphohydroxypyruvate + L-Glutamate => 2-Oxoglutarate + O-Phospho-L-serine  (cytosol)
   Genes: WP_040902132.1

4. Phosphoserine phosphatase (L-serine), EC 3.1.3.3
   H2O + O-Phospho-L-serine => Phosphate + L-Serine  (cytosol)
   Genes: WP_021705953.1

5. Glycine hydroxymethyltransferase, reversible, EC 2.1.2.1
   L-Serine + 5,6,7,8-Tetrahydrofolate <=> Glycine + H2O + 5,10-Methylenetetrahydrofolate  (cytosol)
   Genes: WP_021703745.1 or WP_021706350.1

6. Glycine C-acetyltransferase, EC 2.3.1.37
   Acetyl-CoA + Glycine <=> L-2-Amino-3-oxobutanoate + Coenzyme A  (cytosol)
   Genes: WP_021705355.1 or WP_021706472.1

7. L-serine deaminase, EC 4.3.1.19
   L-Serine => Ammonium + Pyruvate  (cytosol)
   Genes: WP_021703617.1 or WP_021705061.1 or WP_021706534.1 or WP_021707007.1 or WP_040903044.1

8. L-threonine dehydrogenase, EC 1.1.1.103
   Nicotinamide adenine dinucleotide + L-Threonine => L-2-Amino-3-oxobutanoate + H+ + Nicotinamide adenine dinucleotide - reduced  (cytosol)
   Genes: WP_021706471.1

Genes: WP_021703745.1, WP_021706350.1, WP_021705355.1, WP_021706472.1, WP_021705106.1, WP_021705726.1, WP_021706337.1, WP_021706896.1, WP_040902132.1, WP_021705953.1, WP_021703617.1, WP_021705061.1, WP_021706534.1, WP_021707007.1, WP_040903044.1, WP_021706471.1